Novobiocin biosynthesis - Aliarcobacter butzleri RM4018
KEGG pathway abu00401
Organism: Aliarcobacter butzleri RM4018 (Prokaryotes > Bacteria > Campylobacterota > Aliarcobacter)
The steps and any description are KEGG's general ones. This genome's genes are matched to them by orthology.
Class: Metabolism > Biosynthesis of other secondary metabolites

[Reactions]
- L-Tyrosine <=> 3-(4-Hydroxyphenyl)pyruvate. L-Tyrosine + 2-Oxoglutarate <=> 3-(4-Hydroxyphenyl)pyruvate + L-Glutamate (R00734, EC 2.6.1.1, 2.6.1.9). Catalysed by aspartate aminotransferase: aspB3 (Abu_0925); histidinol-phosphate aminotransferase: hisC (Abu_2138).
- Prephenate => 3-(4-Hydroxyphenyl)pyruvate. Prephenate + NAD+ <=> 3-(4-Hydroxyphenyl)pyruvate + CO2 + NADH + H+ (R01728, EC 1.3.1.12). Catalysed by prephenate dehydrogenase: tyrA (Abu_1210).
